One subsystem of SRR22360832_bin.23 (ParkinsonLab/Chicken_microbiome), a genome-scale metabolic model of Candidatus Scatosoma pullistercoris: 17 reactions and 2 genes.

reaction | equation | compartment | EC | gene rule | PMID
NAD+ phosphohydrolase | H2O + NAD => AMP + 2 H+ + Nicotinamide ribonucleotide | cytosol | 3.6.1.23, 3.6.1.9, 3.6.1.19 | k141_94303_2480_1155 | -
FAD nucleotidohydrolase | H2O + FAD => AMP + 2 H+ + FMN | cytosol | 3.6.1.23, 3.6.1.9, 3.6.1.19 | k141_94303_2480_1155 | -
TMDSf | 5-10-Methylenetetrahydrofolate + dUMP + FMNH2 <=> H+ + FMN + Tetrahydrofolate + dTMP | cytosol | 2.1.1.45 | k141_262475_4689_5483 | -
UDP-glucose glucophosphohydrolase | H2O + UDP-glucose => 2 H+ + UMP + Glucose-1-phosphate | cytosol | 3.6.1.23, 3.6.1.9, 3.6.1.19 | k141_94303_2480_1155 | -
GTP diphosphohydrolase (diphosphate-forming) | H2O + GTP => 2 H+ + PPi + GMP | cytosol | 3.6.1.23, 3.6.1.9, 3.6.1.19 | k141_94303_2480_1155 | -
3'-phosphoadenylyl-sulfate sulfohydrolase | H2O + 3-phosphoadenylylsulfate => 2 H+ + Adenosine 3-5-bisphosphate + Sulfate | cytosol | 3.6.1.23, 3.6.1.9, 3.6.1.19 | k141_94303_2480_1155 | -
Uridine triphosphate pyrophosphohydrolase | H2O + UTP => 2 H+ + PPi + UMP | cytosol | 3.6.1.23, 3.6.1.9, 3.6.1.19 | k141_94303_2480_1155 | -
Inosine 5'-triphosphate pyrophosphohydrolase | H2O + ITP => 2 H+ + PPi + IMP | cytosol | 3.6.1.23, 3.6.1.9, 3.6.1.19 | k141_94303_2480_1155 | -
2'-Deoxyguanosine 5'-triphosphate diphosphohydrolase | H2O + dGTP => 2 H+ + PPi + dGMP | cytosol | 3.6.1.23, 3.6.1.9, 3.6.1.19 | k141_94303_2480_1155 | -
dUTP nucleotidohydrolase | H2O + dUTP => 2 H+ + PPi + dUMP | cytosol | 3.6.1.23, 3.6.1.9, 3.6.1.19 | k141_94303_2480_1155 | -
5,10-Methylenetetrahydrofolate:dUMP C-methyltransferase | 5-10-Methylenetetrahydrofolate + dUMP => dTMP + Dihydrofolate | cytosol | 2.1.1.45 | k141_262475_4689_5483 | -
XTP pyrophosphohydrolase | H2O + XTP => 2 H+ + PPi + XMP | cytosol | 3.6.1.23, 3.6.1.9, 3.6.1.19 | k141_94303_2480_1155 | -
Deamino-NAD+ nucleotidohydrolase | H2O + Deamido-NAD => AMP + 2 H+ + Nicotinate ribonucleotide | cytosol | 3.6.1.23, 3.6.1.9, 3.6.1.19 | k141_94303_2480_1155 | -
Dephospho-CoA nucleotidohydrolase | H2O + Dephospho-CoA => AMP + 2 H+ + Phosphopantetheine | cytosol | 3.6.1.23, 3.6.1.9, 3.6.1.19 | k141_94303_2480_1155 | -
2'-Deoxyinosine-5'-triphosphate pyrophosphohydrolase | H2O + dITP => 2 H+ + PPi + dIMP | cytosol | 3.6.1.23, 3.6.1.9, 3.6.1.19 | k141_94303_2480_1155 | -
Dinucleotide nucleotidohydrolase | H2O + Dinucleotide => 2 Mononucleotide | cytosol | 3.6.1.23, 3.6.1.9, 3.6.1.19 | k141_94303_2480_1155 | -
inosine triphosphate pyrophosphatase | H2O + 6-Thioinosine-5'-triphosphate => H+ + PPi + 6-Thioinosine 5'-monophosphate | cytosol | 3.6.1.23, 3.6.1.9, 3.6.1.19 | k141_94303_2480_1155 | -

Genes: k141_94303_2480_1155, k141_262475_4689_5483

Subsystem: pyrimidine deoxyribonucleotides de novo biosynthesis I